One subsystem of 2027290.27 (emmamglass/ProbioticsAndWomensHealth), a genome-scale metabolic model of Providencia huaxiensis: 7 reactions and 8 genes.
The model file names no subsystems; reactions are grouped by the subsystem or pathway that their identifiers have in BiGG, VMH, KEGG or MetaCyc, so a group may be only a fragment of its pathway.
Gene identifiers with a prefix, such as prq:CYG50_17270, appear to be sequence matches in KEGG and can belong to other species.

- BIOT + ATP -> Biotinyl-5-AMP + PPi in the cytosol. Biotin:CoA ligase (AMP-forming) (EC 6.2.1.11, 6.3.4.10, 6.3.4.11), encoded by prq:CYG50_17270.
- Apo-[carboxylase] + Biotinyl-5-AMP <-> AMP + 2 H+ + Holo-[carboxylase] in the cytosol. Biotinyl-5'-AMP:apo-[carboxylase] ligase (AMP-forming) (EC 6.3.4.10, 6.3.4.11, 6.3.4.15), encoded by prq:CYG50_17270.
- O-[S-(6-methoxycarbonylhexanoyl)pantetheine-4'-phosphoryl]-L-serine(1-) residue + H2O <-> 7-Hydroxy-7-oxoheptanoyl-[acyl-carrier protein] + Methanol in the cytosol. Pimelyl-[Acyl-Carrier Protein] Methyl Ester Hydrolase (EC 3.1.1.85), encoded by prq:CYG50_14940.
- Pimeloyl-CoA + L-Alanine + H+ <-> 8-Amino-7-oxononanoate + CoA + CO2 in the cytosol. 6-Carboxyhexanoyl-Coa:L-Alanine C-Carboxyhexanoyltransferase (Decarboxylating) (EC 2.3.1.47), encoded by prq:CYG50_10120.
- 8-Amino-7-oxononanoate + S-Adenosyl-L-methionine <-> S-Adenosyl-4-methylthio-2-oxobutanoate + 7-8-Diaminononanoate in the cytosol. 7,8-diaminonanoate transaminase (EC 2.6.1.62), encoded by prq:CYG50_10130.
- 7-8-Diaminononanoate + ATP + CO2 -> Dethiobiotin + ADP + Phosphate + 3 H+ in the cytosol. 7,8-Diaminononanoate:carbon-dioxide cyclo-ligase (EC 6.3.3.3), encoded by prq:CYG50_05095 or sgl:SG1466 or prq:CYG50_10110.
- S-Adenosyl-L-methionine + Malonyl-CoA <-> Malonyl-CoA methyl ester + S-Adenosyl-homocysteine in the cytosol. S-Adenosyl-L-Methionine:Malonyl-Coa O-Methyltransferase (EC 2.1.1.197), encoded by prq:CYG50_10115.

Genes: prq:CYG50_05095, sgl:SG1466, prq:CYG50_10110, prq:CYG50_17270, prq:CYG50_10130, prq:CYG50_14940, prq:CYG50_10120, prq:CYG50_10115

Subsystem: Biotin metabolism